L-proline biosynthesis in Komagataeibacter rhaeticus

Class: Amino-acid biosynthesis. Proteins placed by automatic annotation (unreviewed entries).

Sub-pathway: L-glutamate 5-semialdehyde from L-glutamate
Step 1 of 2: glutamate 5-kinase (EC 2.7.2.11). Genes: proB (GWK63_09870, A0A181CBX5)
  L-glutamate + ATP = L-glutamyl 5-phosphate + ADP [RHEA:14877]
Step 2 of 2: glutamate-5-semialdehyde dehydrogenase (EC 1.2.1.41). Genes: proA (GWK63_01825, A0A858JEP2)
  L-glutamate 5-semialdehyde + phosphate + NADP(+) = L-glutamyl 5-phosphate + NADPH + H(+) [RHEA:19541]

Sub-pathway: L-proline from L-glutamate 5-semialdehyde
Step 1 of 1: pyrroline-5-carboxylate reductase (EC 1.5.1.2). Genes: proC (GWK63_01760, A0A181C767)
  L-proline + NAD(+) = (S)-1-pyrroline-5-carboxylate + NADH + 2 H(+) [RHEA:14105]
  L-proline + NADP(+) = (S)-1-pyrroline-5-carboxylate + NADPH + 2 H(+) [RHEA:14109]
